Pathway: Autophagy - animal - Protobothrops mucrosquamatus (Taiwan habu)
KEGG pathway pmur04140
Organism: Protobothrops mucrosquamatus (Taiwan habu) (Eukaryotes > Animals > Reptiles > Squamata)
The steps and any description are KEGG's general ones. This genome's genes are matched to them by orthology.
Class: Cellular Processes > Transport and catabolism

Autophagy (or macroautophagy) is a cellular catabolic pathway involving in protein degradation, organelle turnover, and non-selective breakdown of cytoplasmic components, which is evolutionarily conserved among eukaryotes and exquisitely regulated. This progress initiates with production of the autophagosome, a double-membrane intracellular structure of reticular origin that engulfs cytoplasmic contents and ultimately fuses with lysosomes for cargo degradation. Autophagy is regulated in response to extra- or intracellular stress and signals such as starvation, growth factor deprivation and ER stress. Constitutive level of autophagy plays an important role in cellular homeostasis and maintains quality control of essential cellular components.

Interactions and regulation (reference wiring, genes placed by orthology)
  Key: -> activation, -| inhibition, => induced expression, =| repressed expression, --- binding, -+- dissociation, ..> indirect effect, -/- lost interaction, ... state change.
  the complex of IGF1R + INS -> IRS1/IRS2/107298766 [IRS2]
  the complex of IGF1R + INS -> HRAS group (HRAS, KRAS, NRAS, MRAS, RRAS, RRAS2, 107282493 [KRAS], 107296269 [KRAS]) (indirect effect)
  IRS1/IRS2/107298766 [IRS2] -> PIK3CA group (PIK3CA, PIK3CB, PIK3CD, PIK3R2, PIK3R1, 107284997 [PIK3CA_B_D], 107283596 [PIK3R1_2_3])
  PIK3CA group -> Phosphatidylinositol-3,4,5-trisphosphate (phosphorylation)
  Phosphatidylinositol-3,4,5-trisphosphate -> PDPK1
  PDPK1 -> AKT2/AKT3/AKT1 (phosphorylation)
  AKT2/AKT3/AKT1 -| the complex of TSC2 + TSC1 (phosphorylation)
  the complex of TSC2 + TSC1 -| RHEB
  RHEB -> the complex of RPTOR + DEPTOR/107298406 [DEPTOR] + MTOR + 107282550 [AKT1S1]/107298507 [AKT1S1] + MLST8
  the complex of RPTOR + DEPTOR/107298406 [DEPTOR] + MTOR + 107282550 [AKT1S1]/107298507 [AKT1S1] + MLST8 -> IGBP1; RPS6KB2/RPS6KB1
  the complex of RPTOR + DEPTOR/107298406 [DEPTOR] + MTOR + 107282550 [AKT1S1]/107298507 [AKT1S1] + MLST8 -| ULK1/ULK2/107300253 [ULK2]; ATG13/107299488 [ATG13] (phosphorylation)
  RPS6KB2/RPS6KB1 -| IRS1/IRS2/107298766 [IRS2] (indirect effect)
  IGBP1 -> PPP2CB/PPP2CA
  PPP2CB/PPP2CA -| ULK1/ULK2/107300253 [ULK2] (dephosphorylation)
  ULK1/ULK2/107300253 [ULK2] -> ATG2B/ATG2A; RB1CC1; ATG13/107299488 [ATG13]; BECN1; SMCR8 (phosphorylation)
  ULK1/ULK2/107300253 [ULK2] -> ATG14
  ULK1/ULK2/107300253 [ULK2] --- ATG101
  ATG13/107299488 [ATG13] -> ATG9A; ATG14; VMP1
  ATG13/107299488 [ATG13] --- RB1CC1; ATG101
  RB1CC1 -> ATG16L1/ATG16L2
  VMP1 -> BECN1
  BECN1 -> NRBF2; PIK3C3
  NRBF2 -> PIK3C3
  PIK3C3 -> 1-Phosphatidyl-D-myo-inositol (phosphorylation)
  ATG14 -> NRBF2
  ATG14 --- BECN1
  ATG2B/ATG2A --- WIPI1 group (WIPI1, WIPI2, WDR45, WDR45B)
  WIPI1 group -> ATG16L1/ATG16L2
  HRAS group -> PDPK1 (indirect effect)
  HRAS group -> 107295520 [RAF1]
  107295520 [RAF1] -> MAP2K1/MAP2K2 (phosphorylation)
  MAP2K1/MAP2K2 -> MAPK1/107282702 [ERK]/107293871 [ERK] (phosphorylation)
  MAPK1/107282702 [ERK]/107293871 [ERK] -> the complex of TSC2 + TSC1 (phosphorylation)
  PTEN -| Phosphatidylinositol-3,4,5-trisphosphate (dephosphorylation)
  DEPTOR/107298406 [DEPTOR] -| MTOR
  the complex of TBK1 + TANK -> SMCR8 (phosphorylation)
  the complex of C9orf72 + WDR41 + SMCR8 -> RAB8A/107303030 [RAB39B]/107303118 [RAB39B]
  RAB8A/107303030 [RAB39B]/107303118 [RAB39B] --- GDP
  RAB8A/107303030 [RAB39B]/107303118 [RAB39B] --- GTP
  RAB8A/107303030 [RAB39B]/107303118 [RAB39B] -> SQSTM1
  RAB1A/107298762 [RAB1A] -> C9orf72
  C9orf72 --- ULK1/ULK2/107300253 [ULK2]; ATG13/107299488 [ATG13]; RB1CC1
  HIF1A -> DDIT4; BNIP3 (indirect effect)
  BNIP3 -| RHEB; BCL2
  BCL2 -| BECN1
  DDIT4 -> the complex of TSC2 + TSC1
  PRKCD -> MAPK8/MAPK9/MAPK10
  MAPK8/MAPK9/MAPK10 -| BCL2 (phosphorylation)
  the complex of 107303206 [RRAGA_B] + RRAGC/RRAGD -> the complex of RPTOR + DEPTOR/107298406 [DEPTOR] + MTOR + 107282550 [AKT1S1]/107298507 [AKT1S1] + MLST8
  MLST8 --- MTOR
  STK11 -> PRKAA2/PRKAA1 (phosphorylation)
  PRKAA2/PRKAA1 -> the complex of TSC2 + TSC1 (phosphorylation)
  PRKAA2/PRKAA1 -| RPTOR (phosphorylation)
  RPTOR --- MTOR
  CAMKK2 -> PRKAA2/PRKAA1 (phosphorylation)
  MAP3K7/107301663 [MAP3K7] -> PRKAA2/PRKAA1 (phosphorylation)
  107291148 [PKA]/107294019 [PKA] -| PRKAA2/PRKAA1; ULK1/ULK2/107300253 [ULK2]; ATG13/107299488 [ATG13]; GABARAPL2 group (GABARAPL2, GABARAP, MAP1LC3B, 107292620 [GABARAP], 107287240 [MAP1LC], 107292419 [MAP1LC], 107295489 [MAP1LC]) (phosphorylation)
  107291148 [PKA]/107294019 [PKA] -> 107282550 [AKT1S1]/107298507 [AKT1S1] (phosphorylation)
  107282550 [AKT1S1]/107298507 [AKT1S1] -| MTOR; RPTOR
  ITPR1 -| BECN1
  TRAF6 -> ULK1/ULK2/107300253 [ULK2] (ubiquitination)
  TP53INP2 -> VMP1; GABARAPL2 group
  STX17 -> ATG14
  SUPT20H -> ATG9A
  SH3GLB1 -> UVRAG; ATG9A
  UVRAG -| ATG14 (indirect effect)
  UVRAG -> RUBCN; BECN1
  RUBCN -| PIK3C3 (indirect effect)
  ERN1/107299991 [ERN1] -> MAPK8/MAPK9/MAPK10 (indirect effect)
  EIF2AK3 phosphorylates EIF2S1
  EIF2AK4 phosphorylates EIF2S1
  DAPK2 group (DAPK2, DAPK3, DAPK1, 107299393 [DAPK], 107299395 [DAPK]) -> BECN1 (phosphorylation)
  BAD/107301245 [BAD] -| BCL2
  HMGB1 -> BECN1
  PIK3R4 -> PIK3C3
  MTMR4/MTMR3 -| 1-Phosphatidyl-1D-myo-inositol 3-phosphate (dephosphorylation)
  1-Phosphatidyl-1D-myo-inositol 3-phosphate -> WIPI1 group; ZFYVE1
  MTMR14 -| 1-Phosphatidyl-1D-myo-inositol 3-phosphate (dephosphorylation)
  ATG7 -> ATG12; GABARAPL2 group
  ATG12 --- ATG5
  ATG16L1/ATG16L2 --- the complex of ATG5 + ATG12
  RAB33B -> ATG16L1/ATG16L2
  the complex of ATG12 + ATG5 + ATG16L1/ATG16L2 -> ATG3
  the complex of ATG12 + ATG5 + ATG16L1/ATG16L2 -> GABARAPL2 group (indirect effect)
  ATG3 -> GABARAPL2 group
  PRKCQ -> GABARAPL2 group (indirect effect)
  ATG4C group (ATG4C, ATG4D, ATG4B, ATG4A) -> GABARAPL2 group
  107291756 [CFLAR] -| ATG3
  Phosphatidylethanolamine --- GABARAPL2 group
  GABARAPL2 group --- SQSTM1 group (SQSTM1, NBR1, OPTN, CALCOCO2, TAX1BP1, WDFY3)
  SQSTM1 group --- UBA52 group (UBA52, RPS27A, UBC, 107299336 [UBB_C])
  STX17 --- SNAP29/107301502 [SNAP29]
  SNAP29/107301502 [SNAP29] --- VAMP8
  YKT6 --- SNAP29/107301502 [SNAP29]
  SNAP29/107301502 [SNAP29] --- STX7
  GABARAPL2 group --- EPG5/107299699 [EPG5]; PLEKHM1; VPS11 group (VPS11, VPS16, VPS18, VPS33A, VPS39, VPS41); BIRC6; GORASP2/GORASP1
  EPG5/107299699 [EPG5] --- RAB7A/RAB7B/107284235 [RAB7A]
  GORASP2/GORASP1 --- LAMP1/LAMP2
  VPS11 group --- RAB7A/RAB7B/107284235 [RAB7A]
  PLEKHM1 --- RAB7A/RAB7B/107284235 [RAB7A]

Genes
  RAB8A (107282209): ras-related protein Rab-8A [K07901]
  PIK3R2 (107282273): phosphatidylinositol 3-kinase regulatory subunit beta [K02649]
  RRAS (107282439): ras-related protein R-Ras [K07830]
  107282493: GTPase KRas [K07827]
  107282504: cathepsin D-like [K01379; EC 3.4.23.5]
  107282550: proline-rich AKT1 substrate 1 [K16184]
  WIPI1 (107282574): WD repeat domain phosphoinositide-interacting protein 1 [K17908]
  CALCOCO2 (107282623): calcium-binding and coiled-coil domain-containing protein 2 [K21348]
  107282702: mitogen-activated protein kinase 1-like [K04371; EC 2.7.11.24]
  TAX1BP1 (107282772): tax1-binding protein 1 [K21347]
  UBC (107282827): polyubiquitin-C [K08770]
  STK11 (107282874): serine/threonine-protein kinase STK11 [K07298; EC 2.7.11.1]
  UBA52 (107282884): ubiquitin-60S ribosomal protein L40 [K02927]
  DAPK2 (107283171): death-associated protein kinase 2 [K08803; EC 2.7.11.1]
  VAMP8 (107283276): vesicle-associated membrane protein 8 [K08512]
  VPS41 (107283298): vacuolar protein sorting-associated protein 41 homolog [K20184]
  GABARAPL2 (107283530): gamma-aminobutyric acid receptor-associated protein-like 2 isoform X1 [K08341]
  BCL2 (107283580): apoptosis regulator Bcl-2 [K02161]
  107283596: phosphoinositide-3-kinase regulatory subunit alpha/beta/delta [K02649]
  RRAGC (107283689): ras-related GTP-binding protein C [K16186]
  GORASP2 (107283892): Golgi reassembly-stacking protein 2 [K26797]
  MAP2K1 (107283932): dual specificity mitogen-activated protein kinase kinase 1 [K04368; EC 2.7.12.2]
  NRAS (107284053): GTPase NRas [K07828]
  107284235: Ras-related protein Rab-7A [K07897; EC 3.6.5.2]
  BNIP3 (107284336): BCL2/adenovirus E1B 19 kDa protein-interacting protein 3 [K15464]
  WDR41 (107284603): WD repeat-containing protein 41 [K23610]
  VPS11 (107284769): vacuolar protein sorting-associated protein 11 homolog [K20179]
  ERN1 (107284852): serine/threonine-protein kinase/endoribonuclease IRE1 [K08852; EC 2.7.11.1, 3.1.26.-]
  107284997: phosphatidylinositol-4,5-bisphosphate 3-kinase catalytic subunit alpha/beta/delta [K00922; EC 2.7.1.153]
  PTEN (107285111): phosphatidylinositol 3,4,5-trisphosphate 3-phosphatase and dual-specificity protein phosphatase PTEN [K01110; EC 3.1.3.16, 3.1.3.48, 3.1.3.67]
  ATG16L1 (107285517): autophagy-related protein 16-1 [K17890]
  PPP2CB (107285618): serine/threonine-protein phosphatase 2A catalytic subunit beta isoform [K04382; EC 3.1.3.16]
  AKT2 (107285678): RAC-beta serine/threonine-protein kinase isoform X1 [K04456; EC 2.7.11.1]
  PIK3CA (107285699): phosphatidylinositol 4,5-bisphosphate 3-kinase catalytic subunit alpha isoform [K00922; EC 2.7.1.153]
  EIF2S1 (107285843): eukaryotic translation initiation factor 2 subunit 1 [K03237]
  BECN1 (107285915): beclin-1 [K08334]
  NBR1 (107285927): next to BRCA1 gene 1 protein isoform X1 [K17987]
  PIK3R4 (107286065): phosphoinositide 3-kinase regulatory subunit 4 [K08333; EC 2.7.11.1]
  PIK3R1 (107286152): phosphatidylinositol 3-kinase regulatory subunit alpha isoform X1 [K02649]
  YKT6 (107286230): synaptobrevin homolog YKT6 [K08516]
  PRKAA2 (107286634): 5'-AMP-activated protein kinase catalytic subunit alpha-2 [K07198; EC 2.7.11.31]
  IRS1 (107286667): insulin receptor substrate 1 [K16172]
  RPTOR (107286684): regulatory-associated protein of mTOR isoform X1 [K07204]
  HMGB1 (107286799): high mobility group protein B1 [K10802]
  CAMKK2 (107286967): calcium/calmodulin-dependent protein kinase kinase 2 isoform X1 [K07359; EC 2.7.11.17]
  VPS33A (107287001): vacuolar protein sorting-associated protein 33A [K20182]
  ATG16L2 (107287032): autophagy-related protein 16-2 [K20868]
  ATG4C (107287073): cysteine protease ATG4C [K08342; EC 3.4.22.-]
  107287240: microtubule-associated proteins 1A/1B light chain 3A-like [K10435]
  ATG3 (107287395): ubiquitin-like-conjugating enzyme ATG3 [K08343]
  BIRC6 (107287473): baculoviral IAP repeat-containing protein 6 [K10586; EC 2.3.2.23]
  NRBF2 (107287901): nuclear receptor-binding factor 2 [K21246]
  HRAS (107287923): GTPase HRas [K02833]
  DDIT4 (107288102): DNA damage-inducible transcript 4 protein [K08270]
  ATG9A (107288110): autophagy-related protein 9A [K17907]
  ATG7 (107288238): ubiquitin-like modifier-activating enzyme ATG7 [K08337]
  TP53INP2 (107288384): tumor protein p53-inducible nuclear protein 2 isoform X1 [K21247]
  MTMR4 (107288560): myotubularin-related protein 4 [K18082; EC 3.1.3.48, 3.1.3.64, 3.1.3.95]
  MTMR3 (107288788): myotubularin-related protein 3 [K18082; EC 3.1.3.48, 3.1.3.64, 3.1.3.95]
  SMCR8 (107289126): guanine nucleotide exchange protein SMCR8 [K23611]
  RB1CC1 (107289178): RB1-inducible coiled-coil protein 1 [K17589]
  CTSB (107289312): cathepsin B [K01363; EC 3.4.22.1]
  TANK (107289615): TRAF family member-associated NF-kappa-B activator [K12650]
  LAMP1 (107290442): lysosome-associated membrane glycoprotein 1 [K06528]
  IGF1R (107290589): insulin-like growth factor 1 receptor [K05087; EC 2.7.10.1]
  WIPI2 (107290606): WD repeat domain phosphoinositide-interacting protein 2 [K17908]
  C9orf72 (107290673): guanine nucleotide exchange C9orf72 homolog [K23609]
  CTSD (107290778): cathepsin D [K01379; EC 3.4.23.5]
  ATG12 (107290902): ubiquitin-like protein ATG12 [K08336]
  MTMR14 (107290924): myotubularin-related protein 14 [K18086; EC 3.1.3.64, 3.1.3.95]
  ATG101 (107290982): autophagy-related protein 101 [K19730]
  VPS18 (107291010): vacuolar protein sorting-associated protein 18 homolog [K20181]
  PRKAA1 (107291127): 5'-AMP-activated protein kinase catalytic subunit alpha-1 isoform X1 [K07198; EC 2.7.11.31]
  107291148: cAMP-dependent protein kinase catalytic subunit alpha [K04345; EC 2.7.11.11]
  IGBP1 (107291218): immunoglobulin-binding protein 1 [K17606]
  ATG4D (107291618): cysteine protease ATG4D [K08342; EC 3.4.22.-]
  107291756: CASP8 and FADD-like apoptosis regulator [K04724]
  TBK1 (107291767): serine/threonine-protein kinase TBK1 [K05410; EC 2.7.11.10]
  WDR45 (107292036): WD repeat domain phosphoinositide-interacting protein 4 [K22991]
  PIK3CB (107292269): phosphatidylinositol 4,5-bisphosphate 3-kinase catalytic subunit beta isoform [K00922; EC 2.7.1.153]
  PIK3CD (107292340): phosphatidylinositol 4,5-bisphosphate 3-kinase catalytic subunit delta isoform [K00922; EC 2.7.1.153]
  RAB7B (107292377): ras-related protein Rab-7b [K07898]
  107292419: microtubule-associated proteins 1A/1B light chain 3C-like [K10435]
  107292620: GABA(A) receptor-associated protein [K08341]
  MAP1LC3B (107292888): microtubule-associated proteins 1A/1B light chain 3B [K10435]
  RAB7A (107292980): ras-related protein Rab-7a [K07897; EC 3.6.5.2]
  AKT3 (107292994): RAC-gamma serine/threonine-protein kinase [K04456; EC 2.7.11.1]
  RAB33B (107293151): ras-related protein Rab-33B [K07920]
  PRKCD (107293197): protein kinase C delta type [K06068; EC 2.7.11.13]
  ATG5 (107293253): autophagy protein 5 [K08339]
  TRAF6 (107293338): TNF receptor-associated factor 6 [K03175; EC 2.3.2.27]
  SNAP29 (107293345): synaptosomal-associated protein 29 [K08509]
  MAPK1 (107293420): mitogen-activated protein kinase 1 [K04371; EC 2.7.11.24]
  ITPR1 (107293430): inositol 1,4,5-trisphosphate receptor type 1 isoform X1 [K04958]
  WDR45B (107293622): WD repeat domain phosphoinositide-interacting protein 3 [K22991]
  RPS6KB2 (107293632): ribosomal protein S6 kinase beta-2 [K04688; EC 2.7.11.1]
  107293871: mitogen-activated protein kinase 1 [K04371; EC 2.7.11.24]
  MAPK8 (107293954): mitogen-activated protein kinase 8 isoform X3 [K04440; EC 2.7.11.24]
  107294019: cAMP-dependent protein kinase catalytic subunit beta [K04345; EC 2.7.11.11]
  INS (107294042): insulin [K04526]
  RRAS2 (107294100): ras-related protein R-Ras2 [K07830]
  ZFYVE1 (107294170): zinc finger FYVE domain-containing protein 1 [K17603]
  ATG2B (107294532): autophagy-related protein 2 homolog B [K17906]
  PLEKHM1 (107294563): pleckstrin homology domain-containing family M member 1 [K23282]
  MTOR (107294607): serine/threonine-protein kinase mTOR [K07203; EC 2.7.11.1]
  MAPK9 (107294632): mitogen-activated protein kinase 9 [K04440; EC 2.7.11.24]
  ATG13 (107294858): LOW QUALITY PROTEIN: autophagy-related protein 13 [K08331]
  HIF1A (107294915): hypoxia-inducible factor 1-alpha [K08268]
  PPP2CA (107294933): serine/threonine-protein phosphatase 2A catalytic subunit alpha isoform [K04382; EC 3.1.3.16]
  DEPTOR (107295010): DEP domain-containing mTOR-interacting protein [K20402]
  ATG4B (107295167): cysteine protease ATG4B isoform X1 [K08342; EC 3.4.22.-]
  MRAS (107295186): ras-related protein M-Ras [K07831]
  MAP2K2 (107295320): dual specificity mitogen-activated protein kinase kinase 2 [K04369; EC 2.7.12.2]
  107295321: cathepsin L1 [K01365; EC 3.4.22.15]
  GABARAP (107295344): gamma-aminobutyric acid receptor-associated protein [K08341]
  107295489: microtubule-associated proteins 1A/1B light chain 3C [K10435]
  107295520: RAF proto-oncogene serine/threonine-protein kinase [K04366; EC 2.7.11.1]
  KRAS (107295639): GTPase KRas isoform X1 [K07827]
  VPS39 (107295749): vam6/Vps39-like protein [K20183]
  IRS2 (107296125): insulin receptor substrate 2 [K07187]
  RRAGD (107296170): ras-related GTP-binding protein D isoform X1 [K16186]
  107296269: GTPase KRas [K07827]
  EIF2AK4 (107296475): eIF-2-alpha kinase GCN2 [K16196; EC 2.7.11.1]
  TSC1 (107296501): hamartin [K07206]
  VPS16 (107296568): vacuolar protein sorting-associated protein 16 homolog isoform X1 [K20180]
  SQSTM1 (107296620): sequestosome-1 [K14381]
  107297057: cathepsin L1-like [K01365; EC 3.4.22.15]
  DAPK3 (107297063): death-associated protein kinase 3 [K08803; EC 2.7.11.1]
  OPTN (107297427): optineurin [K19946]
  EPG5 (107297534): ectopic P granules protein 5 homolog [K23883]
  DAPK1 (107297726): death-associated protein kinase 1 [K08803; EC 2.7.11.1]
  MLST8 (107297962): target of rapamycin complex subunit LST8 [K08266]
  SUPT20H (107298202): transcription factor SPT20 homolog isoform X1 [K21245]
  107298406: DEP domain-containing mTOR-interacting protein [K20402]
  RUBCN (107298468): run domain Beclin-1-interacting and cysteine-rich domain-containing protein [K19330]
  107298507: proline-rich AKT1 substrate 1 [K16184]
  PIK3C3 (107298510): phosphatidylinositol 3-kinase catalytic subunit type 3 [K00914; EC 2.7.1.137]
  ULK2 (107298520): LOW QUALITY PROTEIN: serine/threonine-protein kinase ULK2 [K08269; EC 2.7.11.1]
  107298633: cathepsin L1 [K01365; EC 3.4.22.15]
  RPS6KB1 (107298703): ribosomal protein S6 kinase beta-1 isoform X1 [K04688; EC 2.7.11.1]
  STX17 (107298755): syntaxin-17 [K08491]
  107298762: Ras-related protein Rab-1A [K07874]
  107298766: insulin receptor substrate 2 [K07187]
  PRKCQ (107298816): protein kinase C theta type isoform X1 [K18052; EC 2.7.11.13]
  ATG2A (107298964): autophagy-related protein 2 homolog A [K17906]
  UVRAG (107299020): UV radiation resistance-associated gene protein [K21249]
  BAD (107299065): bcl2-associated agonist of cell death [K02158]
  ULK1 (107299178): serine/threonine-protein kinase ULK1 [K21357; EC 2.7.11.1]
  SH3GLB1 (107299216): endophilin-B1 [K11248]
  107299336: ubiquitin B/C [K08770]
  107299393: death-associated protein kinase [K08803; EC 2.7.11.1]
  107299395: death-associated protein kinase [K08803; EC 2.7.11.1]
  107299488: autophagy-related protein 13 [K08331]
  107299699: ectopic P granules protein 5 [K23883]
  107299991: serine/threonine-protein kinase/endoribonuclease IRE1 [K08852; EC 2.7.11.1, 3.1.26.-]
  107300253: serine/threonine-protein kinase ULK2 [K08269; EC 2.7.11.1]
  RAB1A (107300483): ras-related protein Rab-1A isoform X2 [K07874]
  107300486: cathepsin L1-like [K01365; EC 3.4.22.15]
  107300965: cathepsin L1-like [K01365; EC 3.4.22.15]
  107301120: cathepsin S-like [K01365; EC 3.4.22.15]
  107301213: cathepsin B-like [K01363; EC 3.4.22.1]
  107301245: Bcl-2-antagonist of cell death [K02158]
  107301502: synaptosomal-associated protein 29 [K08509]
  107301663: mitogen-activated protein kinase kinase kinase 7 [K04427; EC 2.7.11.25]
  RPS27A (107302309): ubiquitin-40S ribosomal protein S27a [K02977]
  EIF2AK3 (107302385): eukaryotic translation initiation factor 2-alpha kinase 3 [K08860; EC 2.7.11.1]
  AKT1 (107302433): RAC-alpha serine/threonine-protein kinase [K04456; EC 2.7.11.1]
  PDPK1 (107302608): 3-phosphoinositide-dependent protein kinase 1 [K06276; EC 2.7.11.1]
  TSC2 (107302611): tuberin [K07207]
  STX7 (107302644): syntaxin-7 [K08488]
  LAMP2 (107302746): lysosome-associated membrane glycoprotein 2 [K06528]
  VMP1 (107302793): vacuole membrane protein 1 [K21248]
  MAP3K7 (107302815): mitogen-activated protein kinase kinase kinase 7 [K04427; EC 2.7.11.25]
  ATG14 (107302970): beclin 1-associated autophagy-related key regulator [K17889]
  107303030: Ras-related protein Rab-39B [K07925]
  107303118: Ras-related protein Rab-39B [K07925]
  WDFY3 (107303180): WD repeat and FYVE domain-containing protein 3 [K22262]
  MAPK10 (107303183): mitogen-activated protein kinase 10 isoform X1 [K04440; EC 2.7.11.24]
  ATG4A (107303190): cysteine protease ATG4A isoform X1 [K08342; EC 3.4.22.-]
  107303206: Ras-related GTP-binding protein A/B [K16185]
  RHEB (107303314): GTP-binding protein Rheb [K07208]
  GORASP1 (107303322): Golgi reassembly-stacking protein 1 isoform X1 [K26797]

Compounds on the reference map, across all species
GDP; GTP; Phosphatidylethanolamine; 1-Phosphatidyl-D-myo-inositol; 1-Phosphatidyl-1D-myo-inositol 3-phosphate; Phosphatidylinositol-3,4,5-trisphosphate

Related pathways
  MAPK signaling pathway; Protein processing in endoplasmic reticulum; Lysosome; mTOR signaling pathway; Insulin signaling pathway
